Pentose phosphate pathway - Burkholderia ambifaria AMMD
KEGG pathway bam00030
Organism: Burkholderia ambifaria AMMD (Prokaryotes > Bacteria > Betaproteobacteria > Burkholderia)
Derived from the reference map by orthology, which does not show that the pathway is active here.
Class: Metabolism > Carbohydrate metabolism

The pentose phosphate pathway is a process of glucose turnover that produces NADPH as reducing equivalents and pentoses as essential parts of nucleotides. There are two different phases in the pathway. One is irreversible oxidative phase in which glucose-6P is converted to ribulose-5P by oxidative decarboxylation, and NADPH is generated. The other is reversible non-oxidative phase in which phosphorylated sugars are interconverted to generate xylulose-5P, ribulose-5P, and ribose-5P. Phosphoribosyl pyrophosphate (PRPP) formed from ribose-5P is an activated compound used in the biosynthesis of histidine and purine/pyrimidine nucleotides. This pathway map also shows the Entner-Doudoroff pathway where 6-P-gluconate is dehydrated and then cleaved into pyruvate and glyceraldehyde-3P.

Pentose phosphate pathway (Pentose phosphate cycle) (module M00004, complete in this genome):
1) beta-D-Glucose 6-phosphate => D-Glucono-1,5-lactone 6-phosphate. beta-D-Glucose 6-phosphate + NADP+ <=> D-Glucono-1,5-lactone 6-phosphate + NADPH + H+ (R02736, EC 1.1.1.363, 1.1.1.49). Catalysed by glucose-6-phosphate 1-dehydrogenase: Bamb_0827, Bamb_4748. Alternatively: beta-D-Glucose 6-phosphate + NAD+ <=> D-Glucono-1,5-lactone 6-phosphate + NADH + H+ (R10907, EC 1.1.1.363). Catalysed by glucose-6-phosphate 1-dehydrogenase: Bamb_0827, Bamb_4748.
2) D-Glucono-1,5-lactone 6-phosphate => 6-Phospho-D-gluconate. D-Glucono-1,5-lactone 6-phosphate + H2O <=> 6-Phospho-D-gluconate (R02035, EC 3.1.1.31). Catalysed by 6-phosphogluconolactonase: Bamb_0826; 6-phosphogluconolactonase: Bamb_2221, Bamb_2361, Bamb_6126.
3) 6-Phospho-D-gluconate => D-Ribulose 5-phosphate. 6-Phospho-D-gluconate + NADP+ <=> D-Ribulose 5-phosphate + CO2 + NADPH + H+ (R01528, EC 1.1.1.44). Catalysed by 6-phosphogluconate dehydrogenase: Bamb_3285. Alternatively: 6-Phospho-D-gluconate + NAD+ <=> D-Ribulose 5-phosphate + CO2 + NADH + H+ (R10221, EC 1.1.1.343). Catalysed by 6-phosphogluconate dehydrogenase: Bamb_3285.
4) D-Ribulose 5-phosphate <=> D-Xylulose 5-phosphate (R01529, EC 5.1.3.1). Catalysed by ribulose-phosphate 3-epimerase: Bamb_0441.
5) From the product of step 3: D-Ribulose 5-phosphate <=> D-Ribose 5-phosphate. D-Ribose 5-phosphate <=> D-Ribulose 5-phosphate (R01056, EC 5.3.1.6). Catalysed by ribose 5-phosphate isomerase A: Bamb_1450.
6) D-Ribose 5-phosphate + D-Xylulose 5-phosphate <=> Sedoheptulose 7-phosphate + D-Glyceraldehyde 3-phosphate. Sedoheptulose 7-phosphate + D-Glyceraldehyde 3-phosphate <=> D-Ribose 5-phosphate + D-Xylulose 5-phosphate (R01641, EC 2.2.1.1). Catalysed by transketolase: Bamb_0538, Bamb_4411, Bamb_4412.
7) Sedoheptulose 7-phosphate + D-Glyceraldehyde 3-phosphate <=> D-Erythrose 4-phosphate + D-Fructose 6-phosphate (R08575, EC 2.2.1.2). Catalysed by transaldolase: Bamb_2374.
8) D-Erythrose 4-phosphate + D-Xylulose 5-phosphate <=> D-Fructose 6-phosphate + D-Glyceraldehyde 3-phosphate. D-Fructose 6-phosphate + D-Glyceraldehyde 3-phosphate <=> D-Erythrose 4-phosphate + D-Xylulose 5-phosphate (R01067, EC 2.2.1.1). Catalysed by transketolase: Bamb_0538, Bamb_4411, Bamb_4412.
9) D-Fructose 6-phosphate <=> alpha-D-Glucose 6-phosphate. alpha-D-Glucose 6-phosphate <=> D-Fructose 6-phosphate (R13199, EC 5.3.1.9). Catalysed by glucose-6-phosphate isomerase: Bamb_1905.
10) alpha-D-Glucose 6-phosphate <=> beta-D-Glucose 6-phosphate (R02739, EC 5.3.1.9). Catalysed by glucose-6-phosphate isomerase: Bamb_1905.

Entner-Doudoroff pathway, glucose-6P => glyceraldehyde-3P + pyruvate (module M00008, complete in this genome):
1) beta-D-Glucose 6-phosphate => D-Glucono-1,5-lactone 6-phosphate. Reaction R02736 (Bamb_0827, Bamb_4748), as in step 1 of module M00004.
2) D-Glucono-1,5-lactone 6-phosphate => 6-Phospho-D-gluconate. Reaction R02035 (Bamb_0826, Bamb_2221, Bamb_2361, Bamb_6126), as in step 2 of module M00004.
3) 6-Phospho-D-gluconate => 2-Dehydro-3-deoxy-6-phospho-D-gluconate. 6-Phospho-D-gluconate <=> 2-Dehydro-3-deoxy-6-phospho-D-gluconate + H2O (R02036, EC 4.2.1.12). Catalysed by phosphogluconate dehydratase: Bamb_0555.
4) 2-Dehydro-3-deoxy-6-phospho-D-gluconate <=> D-Glyceraldehyde 3-phosphate + Pyruvate (R05605, EC 4.1.2.14). Catalysed by 2-dehydro-3-deoxyphosphogluconate aldolase / (4S)-4-hydroxy-2-oxoglutarate aldolase: Bamb_0556.

Further reactions:
D-Fructose 1,6-bisphosphate <=> D-Glyceraldehyde 3-phosphate. D-Fructose 1,6-bisphosphate <=> Glycerone phosphate + D-Glyceraldehyde 3-phosphate (R01068, EC 4.1.2.13). Catalysed by fructose-bisphosphate aldolase, class II: Bamb_2673.
D-Ribose 5-phosphate <=> 5-Phospho-alpha-D-ribose 1-diphosphate. ATP + D-Ribose 5-phosphate <=> AMP + 5-Phospho-alpha-D-ribose 1-diphosphate (R01049, EC 2.7.6.1). Catalysed by ribose-phosphate pyrophosphokinase: Bamb_2862.
2-Dehydro-3-deoxy-D-gluconate => 2-Dehydro-3-deoxy-6-phospho-D-gluconate. ATP + 2-Dehydro-3-deoxy-D-gluconate <=> ADP + 2-Dehydro-3-deoxy-6-phospho-D-gluconate (R01541, EC 2.7.1.45). Catalysed by 2-dehydro-3-deoxygluconokinase: Bamb_1654, Bamb_1721.
D-Glyceraldehyde 3-phosphate => 3-Phospho-D-glycerate. D-Glyceraldehyde 3-phosphate + NADP+ + H2O <=> 3-Phospho-D-glycerate + NADPH + H+ (R01058, EC 1.2.1.9). Catalysed by glyceraldehyde-3-phosphate dehydrogenase (NADP+): Bamb_5240.
D-Fructose 1,6-bisphosphate => D-Fructose 6-phosphate. D-Fructose 1,6-bisphosphate + H2O <=> D-Fructose 6-phosphate + Orthophosphate (R00762, EC 3.1.3.11). Catalysed by fructose-1,6-bisphosphatase I: Bamb_0877.
alpha-D-Glucose 6-phosphate <=> beta-D-Fructose 6-phosphate (R02740, EC 5.3.1.9). Catalysed by glucose-6-phosphate isomerase: Bamb_1905.
D-Gluconic acid => 6-Phospho-D-gluconate. ATP + D-Gluconic acid <=> ADP + 6-Phospho-D-gluconate (R01737, EC 2.7.1.12). Catalysed by gluconokinase: Bamb_0558.
D-Gluconic acid <=> 2-Keto-D-gluconic acid. D-Gluconic acid + NADP+ <=> 2-Keto-D-gluconic acid + NADPH + H+ (R01739, EC 1.1.1.215). Catalysed by glyoxylate/hydroxypyruvate/2-ketogluconate reductase: Bamb_0979, Bamb_1652.
D-Gluconic acid => 2-Keto-D-gluconic acid. D-Gluconic acid + FAD <=> 2-Keto-D-gluconic acid + FADH2 (R01741, EC 1.1.99.3). Catalysed by gluconate 2-dehydrogenase alpha chain: Bamb_3646; gluconate 2-dehydrogenase gamma chain: Bamb_3645; gluconate 2-dehydrogenase (acceptor) , cytochrome c subunit: Bamb_3647, Bamb_3829.
D-Glucose => D-Glucono-1,5-lactone. D-Glucose + Quinone <=> D-Glucono-1,5-lactone + Hydroquinone (R00305, EC 1.1.5.9). Catalysed by glucose dehydrogenase: Bamb_3978.
D-Ribose <=> D-Ribose 5-phosphate. ATP + D-Ribose <=> ADP + D-Ribose 5-phosphate (R01051, EC 2.7.1.15). Catalysed by ribokinase: Bamb_1343, Bamb_1507.
alpha-D-Ribose 1-phosphate <=> D-Ribose 5-phosphate (R01057, EC 5.4.2.2). Catalysed by phosphomannomutase / phosphoglucomutase: Bamb_0772.
Deoxyribose <=> 2-Deoxy-D-ribose 5-phosphate. 2-Deoxy-D-ribose 5-phosphate + ADP <=> Deoxyribose + ATP (R02750, EC 2.7.1.15). Catalysed by ribokinase: Bamb_1343, Bamb_1507.

Compounds on the reference map, across all species:
Pyruvate; D-Glucose; D-Fructose 6-phosphate; D-Ribose 5-phosphate; D-Glyceraldehyde 3-phosphate; 5-Phospho-alpha-D-ribose 1-diphosphate; D-Ribose; 3-Phospho-D-glycerate; D-Glucono-1,5-lactone; D-Ribulose 5-phosphate; 2-Dehydro-3-deoxy-D-gluconate; beta-D-Glucose; D-Xylulose 5-phosphate; D-Gluconic acid; D-Glycerate; D-Erythrose 4-phosphate; 6-Phospho-D-gluconate; D-Fructose 1,6-bisphosphate; D-Glyceraldehyde; alpha-D-Ribose 1-phosphate; 2-Phospho-D-glycerate; alpha-D-Glucose 6-phosphate; 2-Deoxy-D-ribose 1-phosphate; 2-Deoxy-D-ribose 5-phosphate; D-Ribose 1,5-bisphosphate; beta-D-Glucose 6-phosphate; D-Ribulose 1,5-bisphosphate; 6-Phospho-2-dehydro-D-gluconate; D-Glucono-1,5-lactone 6-phosphate; Deoxyribose; Sedoheptulose; 2-Amino-2-deoxy-D-gluconate; 2-Dehydro-3-deoxy-6-phospho-D-gluconate; Sedoheptulose 7-phosphate; D-arabino-Hex-3-ulose 6-phosphate; 2-Keto-D-gluconic acid; D-Glucosaminate-6-phosphate

Modules complete in this genome:
Pentose phosphate pathway (Pentose phosphate cycle) (M00004)
PRPP biosynthesis, ribose-5P => PRPP (M00005)
Pentose phosphate pathway, oxidative phase, glucose-6P => ribulose-5P (M00006)
Pentose phosphate pathway, non-oxidative phase, fructose-6P => ribose-5P (M00007)
Entner-Doudoroff pathway, glucose-6P => glyceraldehyde-3P + pyruvate (M00008)

Related pathways:
Glycolysis / Gluconeogenesis; Pentose and glucuronate interconversions; Galactose metabolism; Purine metabolism; Pyrimidine metabolism; Histidine metabolism; Glyoxylate and dicarboxylate metabolism; Vitamin B6 metabolism
